4 hydroxyphenylacetate catabolism in Frankia casuarinae CcI3
Subsystem of EMBL GEMs Frankia casuarinae CcI3, a genome-scale metabolic model of Frankia casuarinae CcI3. It holds 8 reactions and 4 genes.
The model file names no subsystems; reactions are grouped by the subsystem or pathway that their identifiers have in BiGG, VMH, KEGG or MetaCyc, so a group may be only a fragment of its pathway.

- FADH2 + O2 + 4-Hydroxyphenylacetate → FAD + H2O + 3-4-Dihydroxyphenylacetate in the cytosol. 4 hydroxyphenylacetate 3 monooxygenase FADH2 (EC 1.14.14.9), encoded by WP_011437160.1.
- O2 + 3-4-Dihydroxyphenylacetate → H+ + 2-Hydroxy-5-carboxymethylmuconate-Semialdehyde in the cytosol. 3 4 dihydroxyphenylacetate 2 3 dioxygenase (EC 1.13.11.15), no gene assigned.
- H2O + NAD+ + 2-Hydroxy-5-carboxymethylmuconate-Semialdehyde → 2 H+ + NADH + 5-Carboxymethyl-2-hydroxymuconate in the cytosol. 4 carboxy 2 hydroxymuconate 6 semialdehyde dehydrogenase (EC 1.2.1.60), no gene assigned.
- 5-Carboxymethyl-2-hydroxymuconate → 5-Carboxy-2-oxohept-3-enedioate in the cytosol. 5 carboxymethyl 2 hydroxymuconate delta isomerase (EC 5.3.3.10), no gene assigned.
- H+ + 5-Carboxy-2-oxohept-3-enedioate → CO2 + 2-Hydroxyhepta-2-4-dienedioate in the cytosol. 5 carboxy 2 oxohept 3 enedioate decarboxylation, encoded by WP_035941105.1.
- H2O + 2-Hydroxyhepta-2-4-dienedioate → 4-Hydroxy-2-ketopimelate in the cytosol. 2hh24dd hydratase, no gene assigned.
- 4-Hydroxy-2-ketopimelate → Pyruvate + Succinic semialdehyde in the cytosol. 4h2kpi Lyase (EC 4.1.2.52), no gene assigned.
- H+ + NADH + O2 + 4-Hydroxyphenylacetate → H2O + NAD+ + 3-4-Dihydroxyphenylacetate in the cytosol. 4 hydroxyphenylacetate 3 monooxygenase nadh (EC 1.14.14.9), encoded by WP_011437160.1 or WP_011438496.1 or WP_035958251.1 or (WP_011437160.1 and WP_011438496.1).

Genes: WP_011437160.1, WP_011438496.1, WP_035958251.1, WP_035941105.1